Galactose metabolism - Nitrobacter winogradskyi
KEGG pathway nwi00052
Organism: Nitrobacter winogradskyi (Prokaryotes > Bacteria > Alphaproteobacteria > Nitrobacter)
Genes are placed on KEGG's reference pathway by orthology. The organism may not use every step.
Only part of this genome's gene assignments is listed here.
Class: Metabolism > Carbohydrate metabolism

Reactions:
  UDP-alpha-D-galactose <=> UDP-glucose. UDP-glucose <=> UDP-alpha-D-galactose (R00291, EC 5.1.3.2). Catalysed by UDP-glucose 4-epimerase: Nwi_1065.
  alpha-D-Glucose <=> alpha-D-Glucose 6-phosphate. ATP + alpha-D-Glucose <=> ADP + alpha-D-Glucose 6-phosphate (R01786, EC 2.7.1.2). Catalysed by glucokinase: Nwi_1025.
  D-Glucose 1-phosphate <=> UDP-glucose. UTP + D-Glucose 1-phosphate <=> Diphosphate + UDP-glucose (R00289, EC 2.7.7.9). Catalysed by UTP--glucose-1-phosphate uridylyltransferase: Nwi_2958.
  D-Glucose 1-phosphate <=> alpha-D-Glucose 6-phosphate (R00959, EC 5.4.2.2). Catalysed by phosphomannomutase / phosphoglucomutase: Nwi_0361.
